# Arginine and proline metabolism - Bacterioplanoides sp. SCSIO 12839
KEGG pathway bacz00330
Organism: Bacterioplanoides sp. SCSIO 12839 (Prokaryotes > Bacteria > other Gammaproteobacteria > Bacterioplanoides)
Projected from a reference pathway through KEGG orthologs, so not all of it need apply to this organism.
Only part of this genome's gene assignments is listed here.
Class: Metabolism > Amino acid metabolism

Proline biosynthesis, glutamate => proline (module M00015, complete in this genome):
Step 1: L-Glutamate => L-Glutamyl 5-phosphate. ATP + L-Glutamate <=> ADP + L-Glutamyl 5-phosphate (R00239, EC 2.7.2.11). Catalysed by glutamate 5-kinase: KFF03_14660.
Step 2: L-Glutamyl 5-phosphate => L-Glutamate 5-semialdehyde. L-Glutamate 5-semialdehyde + Orthophosphate + NADP+ <=> L-Glutamyl 5-phosphate + NADPH + H+ (R03313, EC 1.2.1.41). Catalysed by glutamate-5-semialdehyde dehydrogenase: KFF03_14955.
Step 3: L-Glutamate 5-semialdehyde <=> (S)-1-Pyrroline-5-carboxylate. L-Glutamate 5-semialdehyde <=> (S)-1-Pyrroline-5-carboxylate + H2O (R03314). Non-enzymatic.
Step 4: (S)-1-Pyrroline-5-carboxylate <=> L-Proline. L-Proline + NADP+ <=> (S)-1-Pyrroline-5-carboxylate + NADPH + H+ (R01251, EC 1.5.1.2). Catalysed by pyrroline-5-carboxylate reductase: KFF03_01355.

Proline degradation, proline => glutamate (module M00970, complete in this genome):
Step 1: L-Proline => (S)-1-Pyrroline-5-carboxylate. L-Proline + Quinone <=> (S)-1-Pyrroline-5-carboxylate + Hydroquinone (R01253, EC 1.5.5.2). Catalysed by RHH-type transcriptional regulator, proline utilization regulon repressor / proline dehydrogenase / delta 1-pyrroline-5-carboxylate dehydrogenase: putA (KFF03_13520).
Step 2: (S)-1-Pyrroline-5-carboxylate <=> L-Glutamate 5-semialdehyde. L-Glutamate 5-semialdehyde <=> (S)-1-Pyrroline-5-carboxylate + H2O (R03314). Non-enzymatic.
Step 3: L-Glutamate 5-semialdehyde => L-Glutamate. L-Glutamate 5-semialdehyde + NADP+ + H2O <=> L-Glutamate + NADPH + H+ (R13148, EC 1.2.1.88). Catalysed by RHH-type transcriptional regulator, proline utilization regulon repressor / proline dehydrogenase / delta 1-pyrroline-5-carboxylate dehydrogenase: putA.

Polyamine biosynthesis, arginine => agmatine => putrescine => spermidine (module M00133, partly present):
Step 1: L-Arginine => Agmatine. L-Arginine <=> Agmatine + CO2 (R00566, EC 4.1.1.19). Catalysed by arginine decarboxylase: speA (KFF03_16100), speA (KFF03_16165).
Step 2: Agmatine => Putrescine. Reaction R01157.
Step 3: New starting compound: S-Adenosyl-L-methionine => S-Adenosylmethioninamine. S-Adenosyl-L-methionine + H+ <=> S-Adenosylmethioninamine + CO2 (R00178, EC 4.1.1.50). Catalysed by S-adenosylmethionine decarboxylase: speD (KFF03_13135).
Step 4: S-Adenosylmethioninamine + Putrescine => Spermidine. S-Adenosylmethioninamine + Putrescine <=> 5'-Methylthioadenosine + Spermidine (R01920, EC 2.5.1.16). Catalysed by spermidine synthase: speE (KFF03_16170).

Further reactions:
gamma-Glutamyl-gamma-aminobutyraldehyde => 4-(L-gamma-Glutamylamino)butanoate. gamma-Glutamyl-gamma-aminobutyraldehyde + NAD+ + H2O <=> 4-(L-gamma-Glutamylamino)butanoate + NADH + H+ (R07417, EC 1.2.1.99). Catalysed by 4-(gamma-glutamylamino)butanal dehydrogenase: KFF03_14235.
gamma-Glutamyl-gamma-aminobutyraldehyde => 4-(L-gamma-Glutamylamino)butanoate. gamma-Glutamyl-gamma-aminobutyraldehyde + NADP+ + H2O <=> 4-(L-gamma-Glutamylamino)butanoate + NADPH + H+ (R07418, EC 1.2.1.99). Catalysed by 4-(gamma-glutamylamino)butanal dehydrogenase: KFF03_14235.
(S)-1-Pyrroline-5-carboxylate <=> L-Proline. L-Proline + NAD+ <=> (S)-1-Pyrroline-5-carboxylate + NADH + H+ (R01248, EC 1.5.1.2). Catalysed by pyrroline-5-carboxylate reductase: KFF03_01355.
4-Guanidinobutanamide => 4-Guanidinobutanoate. 4-Guanidinobutanamide + H2O <=> 4-Guanidinobutanoate + Ammonia (R03180, EC 3.5.1.4). Catalysed by amidase: KFF03_09565.
N-Carbamoylputrescine => Putrescine. N-Carbamoylputrescine + H2O <=> Putrescine + CO2 + Ammonia (R01152, EC 3.5.1.53). Catalysed by N-carbamoylputrescine amidase: KFF03_16115.
Carboxyspermidine => Spermidine. Carboxyspermidine <=> Spermidine + CO2 (R09081, EC 4.1.1.96). Catalysed by carboxynorspermidine decarboxylase: nspC (KFF03_16055).
Agmatine => N1-[(S)-3-amino-3-carboxypropyl]agmatine. N1-[(S)-3-amino-3-carboxypropyl]agmatine + NADP+ + H2O <=> Agmatine + L-Aspartate 4-semialdehyde + NADPH + H+ (R13291, EC 1.5.1.55). Catalysed by carboxyaminopropylagmatine dehydrogenase: KFF03_16095.
L-Glutamate 5-semialdehyde => L-Glutamate. L-Glutamate 5-semialdehyde + NAD+ + H2O <=> L-Glutamate + NADH + H+ (R00245, EC 1.2.1.88). Catalysed by RHH-type transcriptional regulator, proline utilization regulon repressor / proline dehydrogenase / delta 1-pyrroline-5-carboxylate dehydrogenase: putA.
(S)-1-Pyrroline-5-carboxylate => L-Glutamate. (S)-1-Pyrroline-5-carboxylate + NAD+ + 2 H2O <=> L-Glutamate + NADH + H+ (R00707, EC 1.2.1.88). Catalysed by RHH-type transcriptional regulator, proline utilization regulon repressor / proline dehydrogenase / delta 1-pyrroline-5-carboxylate dehydrogenase: putA.
L-1-Pyrroline-3-hydroxy-5-carboxylate => Hydroxyproline. Hydroxyproline + NAD+ <=> L-1-Pyrroline-3-hydroxy-5-carboxylate + NADH + H+ (R03291, EC 1.5.1.2). Catalysed by pyrroline-5-carboxylate reductase: KFF03_01355.
L-1-Pyrroline-3-hydroxy-5-carboxylate => Hydroxyproline. Hydroxyproline + NADP+ <=> L-1-Pyrroline-3-hydroxy-5-carboxylate + NADPH + H+ (R03293, EC 1.5.1.2). Catalysed by pyrroline-5-carboxylate reductase: KFF03_01355.
L-4-Hydroxyglutamate semialdehyde => L-erythro-4-Hydroxyglutamate. L-erythro-4-Hydroxyglutamate + NADH + H+ <=> L-4-Hydroxyglutamate semialdehyde + NAD+ + H2O (R05051, EC 1.2.1.88). Catalysed by RHH-type transcriptional regulator, proline utilization regulon repressor / proline dehydrogenase / delta 1-pyrroline-5-carboxylate dehydrogenase: putA.
L-erythro-4-Hydroxyglutamate => (4R)-4-Hydroxy-2-oxoglutarate. L-erythro-4-Hydroxyglutamate + 2-Oxoglutarate <=> (4R)-4-Hydroxy-2-oxoglutarate + L-Glutamate (R05052, EC 2.6.1.1). Catalysed by aspartate aminotransferase: KFF03_06330.
L-1-Pyrroline-3-hydroxy-5-carboxylate => L-erythro-4-Hydroxyglutamate. L-1-Pyrroline-3-hydroxy-5-carboxylate + NAD+ + 2 H2O <=> L-erythro-4-Hydroxyglutamate + NADH + H+ (R04444, EC 1.2.1.88). Catalysed by RHH-type transcriptional regulator, proline utilization regulon repressor / proline dehydrogenase / delta 1-pyrroline-5-carboxylate dehydrogenase: putA.
L-1-Pyrroline-3-hydroxy-5-carboxylate => L-erythro-4-Hydroxyglutamate. L-1-Pyrroline-3-hydroxy-5-carboxylate + NADP+ + 2 H2O <=> L-erythro-4-Hydroxyglutamate + NADPH + H+ (R04445, EC 1.2.1.88). Catalysed by RHH-type transcriptional regulator, proline utilization regulon repressor / proline dehydrogenase / delta 1-pyrroline-5-carboxylate dehydrogenase: putA.
Carboxynorspermidine => Norspermidine. Carboxynorspermidine <=> Norspermidine + CO2 (R09082, EC 4.1.1.96). Catalysed by carboxynorspermidine decarboxylase: nspC.

Modules complete in this genome:
Proline biosynthesis, glutamate => proline (M00015)
Proline degradation, proline => glutamate (M00970)
